A KEGG organism pathway
Organism: Sarcophilus harrisii (Tasmanian devil) (Eukaryotes > Animals > Mammals > other Metatheria)
Projected from a reference pathway through KEGG orthologs, so not all of it need apply to this organism.

## Interactions and regulation (reference wiring, genes placed by orthology)
* AGT activates AGTR1.
* AGTR1 activates GNAQ/GNA11.
* GNAQ/GNA11 activates PLCB3 group (PLCB3, PLCB2, PLCB4, PLCB1).
* PLCB3 group activates D-myo-Inositol 1,4,5-trisphosphate and Diacylglycerol.
* PLCB3 group indirectly inhibits KCNK3/KCNK9.
* D-myo-Inositol 1,4,5-trisphosphate activates ITPR1/ITPR2/ITPR3.
* Diacylglycerol activates PRKCA group (PRKCA, PRKCB, PRKCG, PRKCE).
* PRKCA group acts indirectly on PRKD3/PRKD1/PRKD2 (phosphorylation).
* PRKD3/PRKD1/PRKD2 activates the complex of ATF1 + CREB1 group (CREB1, ATF2, ATF4, CREB3L1, CREB3, CREB3L3, CREB3L4, CREB3L2, CREB5, ATF6B) by phosphorylation.
* Calcium cation activates CALM2 group (CALM2, CALML4, CALM1, CALM3, 105750699 [CALM], 116419081 [CALM], 116423459 [CALM], 116423460 [CALM]).
* CALM2 group activates CAMK1G group (CAMK1G, CAMK1D, CAMK1, CAMK2D, CAMK2G, CAMK2B, CAMK2A, CAMK4).
* CAMK1G group activates the complex of ATF1 + CREB1 group by phosphorylation.
* NR4A2 induces expression of STAR.
* NR4A1 induces expression of STAR.
* CREB1 group induces expression of STAR.
* POMC is linked to MC2R (relation type not given).
* MC2R activates GNAS.
* GNAS activates ADCY1 group (ADCY1, ADCY2, ADCY3, ADCY4, ADCY6, ADCY7, ADCY8, ADCY9).
* ADCY1 group activates 3',5'-Cyclic AMP.
* 3',5'-Cyclic AMP activates PRKACA group (PRKACA, PRKACB, 100913731 [PKA], 100929360 [PKA]).
* PRKACA group activates the complex of ATF1 + CREB1 group by phosphorylation.
* NPPA activates NPR1.
* NPR1 activates 3',5'-Cyclic GMP.
* 3',5'-Cyclic GMP activates PDE2A.

## Genes
* AGT (100932795): angiotensinogen isoform X2 [K09821]
* AGTR1 (100927259): type-1 angiotensin II receptor [K04166]
* GNAQ (100916183): guanine nucleotide-binding protein G(q) subunit alpha isoform X1 [K04634]
* GNA11 (100920179): guanine nucleotide-binding protein subunit alpha-11 [K04635]
* PLCB3 (100922938): 1-phosphatidylinositol 4,5-bisphosphate phosphodiesterase beta-3 [K05858; EC 3.1.4.11]
* PLCB2 (100929015): 1-phosphatidylinositol 4,5-bisphosphate phosphodiesterase beta-2 isoform X1 [K05858; EC 3.1.4.11]
* PLCB4 (100934049): 1-phosphatidylinositol 4,5-bisphosphate phosphodiesterase beta-4 isoform X1 [K05858; EC 3.1.4.11]
* PLCB1 (100934311): 1-phosphatidylinositol 4,5-bisphosphate phosphodiesterase beta-1 isoform X1 [K05858; EC 3.1.4.11]
* ITPR1 (100918532): inositol 1,4,5-trisphosphate receptor type 1 isoform X7 [K04958]
* ITPR2 (100921270): inositol 1,4,5-trisphosphate receptor type 2 [K04959]
* ITPR3 (100916996): inositol 1,4,5-trisphosphate receptor type 3 isoform X2 [K04960]
* PRKCA (100913337): protein kinase C alpha type [K02677; EC 2.7.11.13]
* PRKCB (100924022): protein kinase C beta type isoform X1 [K19662; EC 2.7.11.13]
* PRKCG (100935225): protein kinase C gamma type [K19663; EC 2.7.11.13]
* PRKCE (100921656): protein kinase C epsilon type isoform X1 [K18050; EC 2.7.11.13]
* PRKD3 (100913910): serine/threonine-protein kinase D3 [K06070; EC 2.7.11.13]
* PRKD1 (100918841): serine/threonine-protein kinase D1 isoform X2 [K06070; EC 2.7.11.13]
* PRKD2 (100920206): serine/threonine-protein kinase D2 [K06070; EC 2.7.11.13]
* CREB1 (100913327): cyclic AMP-responsive element-binding protein 1 isoform X1 [K05870]
* ATF2 (100914193): cyclic AMP-dependent transcription factor ATF-2 isoform X3 [K04450]
* ATF4 (100913697): cyclic AMP-dependent transcription factor ATF-4 [K04374]
* CREB3L1 (100913890): cyclic AMP-responsive element-binding protein 3-like protein 1 [K09048]
* CREB3 (100916355): cyclic AMP-responsive element-binding protein 3 [K09048]
* CREB3L3 (100917654): cyclic AMP-responsive element-binding protein 3-like protein 3 isoform X1 [K09048]
* CREB3L4 (100923082): cyclic AMP-responsive element-binding protein 3-like protein 4 [K09048]
* CREB3L2 (100926416): cyclic AMP-responsive element-binding protein 3-like protein 2 [K09048]
* CREB5 (100922067): cyclic AMP-responsive element-binding protein 5 isoform X1 [K09047]
* ATF6B (100932966): cyclic AMP-dependent transcription factor ATF-6 beta isoform X1 [K09049]
* ATF1 (100930018): cyclic AMP-dependent transcription factor ATF-1 [K09053]
* DAGLB (100919392): sn1-specific diacylglycerol lipase beta isoform X1 [K13806; EC 3.1.1.116]
* DAGLA (100934733): sn1-specific diacylglycerol lipase alpha [K13806; EC 3.1.1.116]
* KCNK3 (100934261): potassium channel subfamily K member 3 [K04914]
* KCNK9 (100932240): potassium channel subfamily K member 9 [K04919]
* KCNJ5 (100928024): G protein-activated inward rectifier potassium channel 4 [K04999]
* ATP1A2 (100914130): sodium/potassium-transporting ATPase subunit alpha-2 [K01539; EC 7.2.2.13]
* 100918637: sodium/potassium-transporting ATPase subunit alpha-2-like isoform X2 [K01539; EC 7.2.2.13]
* ATP1A3 (100922123): sodium/potassium-transporting ATPase subunit alpha-3 [K01539; EC 7.2.2.13]
* ATP1A1 (100928210): sodium/potassium-transporting ATPase subunit alpha-1 [K01539; EC 7.2.2.13]
* ATP1B4 (100915285): protein ATP1B4 [K01540]
* ATP1B2 (100915426): sodium/potassium-transporting ATPase subunit beta-2 [K01540]
* ATP1B1 (100915602): sodium/potassium-transporting ATPase subunit beta-1 [K01540]
* ATP1B3 (100935132): sodium/potassium-transporting ATPase subunit beta-3 isoform X1 [K01540]
* CACNA1G (100921267): voltage-dependent T-type calcium channel subunit alpha-1G isoform X1 [K04854]
* CACNA1H (100934677): voltage-dependent T-type calcium channel subunit alpha-1H isoform X1 [K04855]
* CACNA1I (100916832): voltage-dependent T-type calcium channel subunit alpha-1I [K04856]
* 100926503: voltage-dependent L-type calcium channel subunit alpha-1C isoform X1 [K04850]
* CACNA1D (100919750): voltage-dependent L-type calcium channel subunit alpha-1D isoform X1 [K04851]
* CACNA1F (100927554): voltage-dependent L-type calcium channel subunit alpha-1F [K04853]
* CACNA1S (100917433): voltage-dependent L-type calcium channel subunit alpha-1S [K04857]
* ORAI1 (111719559): calcium release-activated calcium channel protein 1 [K16056]
* CALM2 (100920429): calmodulin-2 [K02183]
* CALML4 (100925046): calmodulin-like protein 4 [K02183]
* CALM1 (100929017): calmodulin-1 isoform X2 [K02183]
* CALM3 (100935134): calmodulin-3 isoform X1 [K02183]
* 105750699: calmodulin-A [K02183]
* 116419081: calmodulin [K02183]
* 116423459: calmodulin-like [K02183]
* 116423460: calmodulin-like [K02183]
* CAMK1G (100922469): calcium/calmodulin-dependent protein kinase type 1G isoform X2 [K08794; EC 2.7.11.17]
* CAMK1D (100927184): calcium/calmodulin-dependent protein kinase type 1D [K08794; EC 2.7.11.17]
* CAMK1 (100929212): calcium/calmodulin-dependent protein kinase type 1 [K08794; EC 2.7.11.17]
* CAMK2D (100913975): calcium/calmodulin-dependent protein kinase type II subunit delta isoform X1 [K04515; EC 2.7.11.17]
* CAMK2G (100916233): calcium/calmodulin-dependent protein kinase type II subunit gamma isoform X1 [K04515; EC 2.7.11.17]
* CAMK2B (100918427): calcium/calmodulin-dependent protein kinase type II subunit beta isoform X1 [K04515; EC 2.7.11.17]
* CAMK2A (100934917): calcium/calmodulin-dependent protein kinase type II subunit alpha isoform X1 [K04515; EC 2.7.11.17]
* CAMK4 (100920792): calcium/calmodulin-dependent protein kinase type IV [K05869; EC 2.7.11.17]
* ATP2B3 (100914244): plasma membrane calcium-transporting ATPase 3 isoform X3 [K05850; EC 7.2.2.10]
* ATP2B1 (100921801): plasma membrane calcium-transporting ATPase 1 isoform X1 [K05850; EC 7.2.2.10]
* ATP2B4 (100922398): plasma membrane calcium-transporting ATPase 4 isoform X3 [K05850; EC 7.2.2.10]
* ATP2B2 (100926374): plasma membrane calcium-transporting ATPase 2 isoform X1 [K05850; EC 7.2.2.10]
* 100930479: plasma membrane calcium-transporting ATPase 1-like [K05850; EC 7.2.2.10]
* LIPE (100926393): hormone-sensitive lipase [K07188; EC 3.1.1.79]
* LDLR (100923750): low-density lipoprotein receptor isoform X1 [K12473]
* SCARB1 (100923937): scavenger receptor class B member 1 isoform X1 [K13885]
* POMC (100925922): pro-opiomelanocortin [K05228]
* MC2R (100915134): adrenocorticotropic hormone receptor [K04200]
* GNAS (100930666): guanine nucleotide-binding protein G(s) subunit alpha [K04632]
* ADCY1 (100922193): adenylate cyclase type 1 [K08041; EC 4.6.1.1]
* ADCY2 (100922434): adenylate cyclase type 2 [K08042; EC 4.6.1.1]
* ADCY3 (100925657): adenylate cyclase type 3 [K08043; EC 4.6.1.1]
* ADCY4 (100920243): adenylate cyclase type 4 isoform X1 [K08044; EC 4.6.1.1]
* ADCY6 (100932634): adenylate cyclase type 6 isoform X1 [K08046; EC 4.6.1.1]
* ADCY7 (100929278): adenylate cyclase type 7 isoform X3 [K08047; EC 4.6.1.1]
* ADCY8 (100923926): adenylate cyclase type 8 isoform X1 [K08048; EC 4.6.1.1]
* ADCY9 (100926025): adenylate cyclase type 9 isoform X2 [K08049; EC 4.6.1.1]
* 100913731: cAMP-dependent protein kinase catalytic subunit alpha-like [K04345; EC 2.7.11.11]
* PRKACA (100915481): cAMP-dependent protein kinase catalytic subunit alpha [K04345; EC 2.7.11.11]
* 100929360: cAMP-dependent protein kinase catalytic subunit alpha [K04345; EC 2.7.11.11]
* PRKACB (100934183): cAMP-dependent protein kinase catalytic subunit beta isoform X2 [K04345; EC 2.7.11.11]
* STAR (100913378): steroidogenic acute regulatory protein, mitochondrial [K16931]
* NR4A2 (100927247): nuclear receptor subfamily 4 group A member 2 isoform X2 [K08558]
* NR4A1 (100931514): nuclear receptor subfamily 4 group A member 1 [K04465]
* 100923284: cholesterol side-chain cleavage enzyme, mitochondrial [K00498; EC 1.14.15.6]
* HSD3B2 (100913530): 3 beta-hydroxysteroid dehydrogenase/Delta 5-->4-isomerase type 2 isoform X3 [K00070; EC 1.1.1.145, 5.3.3.1]
* 100932451: steroid 21-hydroxylase isoform X1 [K00513; EC 1.14.14.16]
* NPPA (100928886): natriuretic peptides A [K12334]
* NPR1 (100921526): atrial natriuretic peptide receptor 1 isoform X1 [K12323; EC 4.6.1.2]
* PDE2A (100926997): cGMP-dependent 3',5'-cyclic phosphodiesterase [K18283; EC 3.1.4.17]

The pathway described above: Aldosterone synthesis and secretion - Sarcophilus harrisii (Tasmanian devil)
KEGG pathway shr04925
Class: Organismal Systems > Endocrine system
